Amino sugar and nucleotide sugar metabolism in Sutterella megalosphaeroides
Subsystem of 2259134.3 (emmamglass/PATHGENN), a genome-scale metabolic model of Sutterella megalosphaeroides. It holds 12 reactions and 9 genes.
The model file names no subsystems; reactions are grouped by the subsystem or pathway that their identifiers have in BiGG, VMH, KEGG or MetaCyc, so a group may be only a fragment of its pathway.
Gene identifiers with a prefix, such as sutt:SUTMEG_18830, appear to be sequence matches in KEGG and can belong to other species.

reaction | equation | compartment | EC | gene rule | PMID
rxn15005_c: chitobiose N-acetylglucosaminohydrolase | Chitobiose + H2O ⇌ 2 N-Acetyl-beta-D-glucosamine | cytosol | 3.2.1.52 | sutt:SUTMEG_18830 | -
rxn02285_c: UDP-N-acetylmuramate:NADP+ oxidoreductase | NADP + UDP-MurNAc ⇌ UDP-N-acetylglucosamine enolpyruvate + NADPH + H+ | cytosol | 1.1.1.158, 1.3.1.98 | sutt:SUTMEG_07490 | -
rxn02284_c: UDP-N-acetylmuramate:NADP+ oxidoreductase | UDP-MurNAc + NAD ⇌ NADH + H+ + UDP-N-acetylglucosamine enolpyruvate | cytosol | 1.1.1.158, 1.3.1.98 | sutt:SUTMEG_07490 | -
rxn15746_c: Protein-N(pai)-phosphohistidine:sugar N(pai)-phosphotransferase | N-Acetylmuramate + Protein N-pros-phosphohistidine ⇌ 2-acetamido-3-O-[(1R)-1-carboxylatoethyl]-2-deoxy-6-O-phosphonato-beta-D-glucopyranose + Protein histidine | cytosol | 2.7.1.69 | rpy:Y013_08670 | -
rxn01484_c: N-Acetyl-D-glucosamine-6-phosphate amidohydrolase | N-Acetyl-D-glucosamine 6-phosphate + H2O ⇌ D-Glucosamine phosphate + Acetate | cytosol | 3.5.1.25 | pod:PODO_19285 | -
rxn32450_c: Phosphoglucosamine Mutase | D-Glucosamine phosphate ⇌ D-Glucosamine1-phosphate | cytosol | 5.4.2.10 | sutt:SUTMEG_20110 | -
rxn30020_c: Glucosamine-1-Phosphate N-Acetyltransferase | D-Glucosamine1-phosphate + Acetyl-CoA → CoA + H+ + N-Acetyl-D-glucosamine1-phosphate | cytosol | 2.3.1.157 | sutt:SUTMEG_02310 | -
rxn30068_c: Udp-N-Acetylglucosamine Diphosphorylase | N-Acetyl-D-glucosamine1-phosphate + UTP ⇌ PPi + UDP-N-acetylglucosamine | cytosol | 2.7.7.23 | sutt:SUTMEG_02310 | -
rxn00461_c: Phosphoenolpyruvate:Udp-N-Acetyl-D-Glucosamine 1-Carboxyvinyl-Transferase | UDP-N-acetylglucosamine + Phosphoenolpyruvate → UDP-N-acetylglucosamine enolpyruvate + Phosphate | cytosol | 2.5.1.7 | sutt:SUTMEG_03300 | -
rxn02432_c: CDP-4-dehydro-3,6-dideoxy-D-glucose:NAD+ 3-oxydoreductase | CDP-4-dehydro-3,6-dideoxy-D-glucose + H2O + NAD ⇌ CDP-4-dehydro-6-deoxy-D-glucose + NADH + H+ | cytosol | 1.17.1.1 | cid:P73_2174 | -
rxn02433_c: CDP-4-dehydro-3,6-dideoxy-D-glucose:NADP+ 3-oxydoreductase | H2O + NADP + CDP-4-dehydro-3,6-dideoxy-D-glucose ⇌ NADPH + H+ + CDP-4-dehydro-6-deoxy-D-glucose | cytosol | 1.17.1.1 | cid:P73_2174 | -
rxn16684_c: CTP:pseudaminate cytidylyltransferase | 5,7-Bis(acetylamino)-3,5,7,9-tetradeoxy-L-glycero-alpha-L-manno-2-nonulopyranosonic acid + CTP → CMP-5,7-diacetamido-3,5,7,9-tetradeoxy-L-glycero-alpha-L-manno-non-2-ulopyranosonate + PPi + H+ | cytosol | 2.7.7.81 | cavi:CAV_1211 | -